L-lysine biosynthesis via DAP pathway in Streptomyces buecherae

Class: Amino-acid biosynthesis. Proteins placed by automatic annotation (unreviewed entries).

Sub-pathway: (S)-tetrahydrodipicolinate from L-aspartate
Step 1 of 4: aspartate kinase (EC 2.7.2.4). Genes: HUT08_16930 (A0A7H8NB29)
  L-aspartate + ATP = 4-phospho-L-aspartate + ADP [RHEA:23776]
Step 2 of 4: aspartate-semialdehyde dehydrogenase (EC 1.2.1.11). Genes: asd (HUT08_08970, A0A7H8N577), asd (HUT08_16925, A0A7H8NM47)
  L-aspartate 4-semialdehyde + phosphate + NADP(+) = 4-phospho-L-aspartate + NADPH + H(+) [RHEA:24284]
Step 3 of 4: 4-hydroxy-tetrahydrodipicolinate synthase (EC 4.3.3.7). Genes: dapA (HUT08_03970, A0A7H8N2U9), dapA (HUT08_27905, A0A7H8NE64), dapA (HUT08_35570, A0A7H8NHY9)
  L-aspartate 4-semialdehyde + pyruvate = (2S,4S)-4-hydroxy-2,3,4,5-tetrahydrodipicolinate + H2O + H(+) [RHEA:34171]
Step 4 of 4: 4-hydroxy-tetrahydrodipicolinate reductase (EC 1.17.1.8). Genes: dapB (HUT08_27880, A0A7H8NE23)
  (S)-2,3,4,5-tetrahydrodipicolinate + NAD(+) + H2O = (2S,4S)-4-hydroxy-2,3,4,5-tetrahydrodipicolinate + NADH + H(+) [RHEA:35323]
  (S)-2,3,4,5-tetrahydrodipicolinate + NADP(+) + H2O = (2S,4S)-4-hydroxy-2,3,4,5-tetrahydrodipicolinate + NADPH + H(+) [RHEA:35331]

Sub-pathway: LL-2,6-diaminopimelate from (S)-tetrahydrodipicolinate (succinylase route)
Step 1 of 3: 2,3,4,5-tetrahydropyridine-2,6-dicarboxylate N-succinyltransferase (EC 2.3.1.117). Genes: dapD (HUT08_06670, A0A7H8N5N5)
  (S)-2,3,4,5-tetrahydrodipicolinate + succinyl-CoA + H2O = (S)-2-succinylamino-6-oxoheptanedioate + CoA [RHEA:17325]

Sub-pathway: DL-2,6-diaminopimelate from LL-2,6-diaminopimelate
Step 1 of 1: diaminopimelate epimerase (EC 5.1.1.7). Genes: dapF (HUT08_28130, A0A7H8NE57)
  (2S,6S)-2,6-diaminopimelate = meso-2,6-diaminopimelate [RHEA:15393]

Sub-pathway: L-lysine from DL-2,6-diaminopimelate
Step 1 of 1: diaminopimelate decarboxylase (EC 4.1.1.20). Genes: lysA (HUT08_26105, A0A7H8ND78)
  meso-2,6-diaminopimelate + H(+) = L-lysine + CO2 [RHEA:15101]
